molybdenum cofactor biosynthesis in Photobacterium phosphoreum
Subsystem of Photobacterium_phosphoreum_S22_bc18__testmultiplegenomes.RAST.fbamodel (TheMEMOLab/SalmonMicrobialGenomeAtlas_SMGA), a genome-scale metabolic model of Photobacterium phosphoreum. It holds 6 reactions and 7 genes.
The model file names no subsystems; reactions are grouped by the subsystem or pathway that their identifiers have in BiGG, VMH, KEGG or MetaCyc, so a group may be only a fragment of its pathway.

- PPi + Carboxyadenylated-MPT-synthases → ATP + MPT Synthases in the cytosol_0. adenylyltransferase and sulfurtransferase MOCS3 (EC 2.7.7.80), encoded by Photobacterium_phosphoreum_S22_bc18__testmultiplegenomes.RAST.CDS.952.
- Molybdopterin + 2 MPT Synthases → H2O + 8-amino-2,12,12-trihydroxy-4,4a,5a,6,9,10,11,11a,12,12a-decahydro-[1,3,2]dioxaphosphinino[4',5':5,6]pyrano[3,2-g]pteridine 2-oxide + 2 Thiocarboxylated-MPT-synthases in the cytosol_0. thiocarboxylated molybdopterin synthase cyclic pyranopterin monophosphate sulfurtransferase (EC 2.8.1.12), encoded by Photobacterium_phosphoreum_S22_bc18__testmultiplegenomes.RAST.CDS.1668.
- H2O + (8S)-3',8-cyclo-7,8-dihydroguanosine 5'-triphosphate ⇌ PPi + 8-amino-2,12,12-trihydroxy-4,4a,5a,6,9,10,11,11a,12,12a-decahydro-[1,3,2]dioxaphosphinino[4',5':5,6]pyrano[3,2-g]pteridine 2-oxide in the cytosol_0. rxn45996_c0 (EC 4.6.1.17), encoded by Photobacterium_phosphoreum_S22_bc18__testmultiplegenomes.RAST.CDS.1670.
- S-Adenosyl-L-methionine + GTP + A(H2) ⇌ L-Methionine + H+ + 5'-Deoxyadenosine + an oxidized electron carrier + (8S)-3',8-cyclo-7,8-dihydroguanosine 5'-triphosphate in the cytosol_0. rxn45425_c0 (EC 4.1.99.22), encoded by Photobacterium_phosphoreum_S22_bc18__testmultiplegenomes.RAST.CDS.1671.
- ATP + Molybdopterin ⇌ PPi + 5'-O-{[({[(5aR,8R,9aR)-2-amino-4-oxo-6-sulfanyl-7-sulfido-3,5,5a,8,9a,10-hexahydro-4H-pyrano[3,2-g]pteridin-8-yl]methoxy}phosphinato)oxy]phosphinato}adenosine in the cytosol_0. ATP:molybdopterin adenylyltransferase (EC 2.7.7.75), encoded by Photobacterium_phosphoreum_S22_bc18__testmultiplegenomes.RAST.CDS.3139.
- H+ + Molybdate + 5'-O-{[({[(5aR,8R,9aR)-2-amino-4-oxo-6-sulfanyl-7-sulfido-3,5,5a,8,9a,10-hexahydro-4H-pyrano[3,2-g]pteridin-8-yl]methoxy}phosphinato)oxy]phosphinato}adenosine → H2O + AMP + Mo-molybdopterin in the cytosol_0. adenylyl molybdopterin molybdate molybdate transferase AMP forming (EC 2.10.1.1), encoded by Photobacterium_phosphoreum_S22_bc18__testmultiplegenomes.RAST.CDS.953 or Photobacterium_phosphoreum_S22_bc18__testmultiplegenomes.RAST.CDS.1024.

Genes: Photobacterium_phosphoreum_S22_bc18__testmultiplegenomes.RAST.CDS.952, Photobacterium_phosphoreum_S22_bc18__testmultiplegenomes.RAST.CDS.1671, Photobacterium_phosphoreum_S22_bc18__testmultiplegenomes.RAST.CDS.1670, Photobacterium_phosphoreum_S22_bc18__testmultiplegenomes.RAST.CDS.953, Photobacterium_phosphoreum_S22_bc18__testmultiplegenomes.RAST.CDS.1024, Photobacterium_phosphoreum_S22_bc18__testmultiplegenomes.RAST.CDS.1668, Photobacterium_phosphoreum_S22_bc18__testmultiplegenomes.RAST.CDS.3139